EMBL GEMs Segniliparus rugosus ATCC BAA 974: Murein Biosynthesis
Organism: Segniliparus rugosus ATCC BAA 974
5 reactions and 3 genes.
The model file names no subsystems; reactions are grouped by the subsystem or pathway that their identifiers have in BiGG, VMH, KEGG or MetaCyc, so a group may be only a fragment of its pathway.

reaction | equation | compartment | EC | gene rule | PMID
MDDCP4pp: Murein D,D-carboxypeptidase (murein5p4p) (periplasm) | H2O + Two linked disacharide pentapeptide and tetrapeptide murein units (uncrosslinked, middle of chain) -> D-Alanine + Two linked disacharide tetrapeptide murein units (uncrosslinked, middle of chain) | periplasm | 3.4.16.4 | WP_021030140.1 | -
MLDCP1Bpp: Murein L,D-carboxypeptidase (murein4p4p) (periplasm) | H2O + Two linked disacharide tetrapeptide murein units (uncrosslinked, middle of chain) -> D-Alanine + Two linked disacharide tetrapeptide and tripeptide murein units (uncrosslinked, middle of chain) | periplasm | 3.4.17.13 | - | -
MPTG: Murein polymerizing transglycosylase | 2 Undecaprenyl-diphospho-N-acetylmuramoyl-(N-acetylglucosamine)-L-ala-D-glu-meso-2,6-diaminopimeloyl-D-ala-D-ala [cytosol] -> 2 H+ [cytosol] + 2 Undecaprenyl diphosphate [cytosol] + Two linked disacharide pentapeptide murein units (uncrosslinked, middle of chain) [periplasm] | several | - | WP_040585642.1 | -
MCTP1App: Murein crosslinking transpeptidase 1A:(A2pm->D-ala) (periplasm) | Two linked disacharide pentapeptide murein units (uncrosslinked, middle of chain) -> D-Alanine + Two disacharide linked murein units, pentapeptide crosslinked tetrapeptide (A2pm->D-ala) (middle of chain) | periplasm | - | WP_021030132.1 | -
MDDCP1pp: Murein D,D-carboxypeptidase (murein5px4p) (periplasm) | H2O + Two disacharide linked murein units, pentapeptide crosslinked tetrapeptide (A2pm->D-ala) (middle of chain) -> D-Alanine + Two disacharide linked murein units, tetrapeptide corsslinked tetrapeptide (A2pm->D-ala) (middle of chain) | periplasm | 3.4.16.4 | WP_021030140.1 | -

Genes: WP_021030132.1, WP_021030140.1, WP_040585642.1